Organism: Flavobacterium hydrophilum. Proteins placed by automatic annotation (unreviewed entries).

Sub-pathway: D-glyceraldehyde 3-phosphate and glycerone phosphate from D-glucose
Step 2 of 4: glucose-6-phosphate isomerase (EC 5.3.1.9). Genes: pgi (DMB68_14330, A0A2V4C3F7)
  alpha-D-glucose 6-phosphate = beta-D-fructose 6-phosphate [RHEA:11816]
Step 3 of 4: 6-phosphofructokinase (EC 2.7.1.11). Genes: pfkA (DMB68_03555, A0A2V4C8I9)
  beta-D-fructose 6-phosphate + ATP = beta-D-fructose 1,6-bisphosphate + ADP + H(+) [RHEA:16109]
Step 4 of 4: fructose-bisphosphate aldolase (EC 4.1.2.13). Genes: DMB68_11720 (A0A2V4C5F7)
  beta-D-fructose 1,6-bisphosphate = D-glyceraldehyde 3-phosphate + dihydroxyacetone phosphate [RHEA:14729]

Sub-pathway: D-glyceraldehyde 3-phosphate from glycerone phosphate
Step 1 of 1: triose-phosphate isomerase (EC 5.3.1.1). Genes: tpiA (DMB68_09175, A0A2V4C7K0)
  D-glyceraldehyde 3-phosphate = dihydroxyacetone phosphate [RHEA:18585]

Sub-pathway: pyruvate from D-glyceraldehyde 3-phosphate
Step 2 of 5: phosphoglycerate kinase (EC 2.7.2.3). Genes: pgk (DMB68_12975, A0A2V4BZ95)
  (2R)-3-phosphoglycerate + ATP = (2R)-3-phospho-glyceroyl phosphate + ADP [RHEA:14801]
Step 3 of 5: phosphoglycerate mutase (2,3-diphosphoglycerate-dependent) (EC 5.4.2.11); phosphoglycerate mutase (2,3-diphosphoglycerate-independent) (EC 5.4.2.12). Genes: gpmI (DMB68_22675, A0A2V4BYR4)
  (2R)-2-phosphoglycerate = (2R)-3-phosphoglycerate [RHEA:15901]
Step 4 of 5: phosphopyruvate hydratase (EC 4.2.1.11). Genes: eno (DMB68_16480, A0A2V4BZA7)
  (2R)-2-phosphoglycerate = phosphoenolpyruvate + H2O [RHEA:10164]
Step 5 of 5: pyruvate kinase (EC 2.7.1.40). Genes: pyk (DMB68_10290, A0A2V4C1A3)
  pyruvate + ATP = phosphoenolpyruvate + ADP + H(+) [RHEA:18157]

Pathway: glycolysis (carbohydrate degradation) in Flavobacterium hydrophilum.
